Caprolactam degradation - Streptomyces laurentii
KEGG pathway slau00930
Organism: Streptomyces laurentii (Prokaryotes > Bacteria > Actinomycetota > Streptomyces)
Genes are placed on KEGG's reference pathway by orthology. The organism may not use every step.
Class: Metabolism > Xenobiotics biodegradation and metabolism

Reactions:
  epsilon-Caprolactone => 6-Hydroxyhexanoic acid. epsilon-Caprolactone + H2O <=> 6-Hydroxyhexanoic acid (R03751, EC 3.1.1.17). Catalysed by gluconolactonase: SLA_5810.
  5-Carboxy-2-pentenoyl-CoA => (3S)-3-Hydroxyadipyl-CoA. 5-Carboxy-2-pentenoyl-CoA + H2O <=> (3S)-3-Hydroxyadipyl-CoA (R06942, EC 4.2.1.17). Catalysed by enoyl-CoA hydratase: SLA_5349; 3-hydroxyacyl-CoA dehydrogenase / enoyl-CoA hydratase / 3-hydroxybutyryl-CoA epimerase: SLA_6363.
  (3S)-3-Hydroxyadipyl-CoA => 3-Oxoadipyl-CoA. (3S)-3-Hydroxyadipyl-CoA + NAD+ <=> 3-Oxoadipyl-CoA + NADH + H+ (R06941, EC 1.1.1.35). Catalysed by 3-hydroxyacyl-CoA dehydrogenase / enoyl-CoA hydratase / 3-hydroxybutyryl-CoA epimerase: SLA_6363.
